Organism: Arabidopsis thaliana
Source: MapMan bin assignment (Mercator4 X4, Ensembl Plants 39)

Genes assigned to this bin (1):
- AUG1 (HAUS augmin-like complex subunit)

MapMan bin: Cytoskeleton > microtubular network > microtubule Tubulin heterodimer formation > gamma-Tubulin ring complex (gamma-TuRC) > Augmin gamma-TuRC recruiting complex > AUG1 component
Identifier: 20.1.2.1.8.1
Parent bin: Cytoskeleton > microtubular network > microtubule Tubulin heterodimer formation > gamma-Tubulin ring complex (gamma-TuRC) > Augmin gamma-TuRC recruiting complex
